Organism: Affinirhizobium rhizoryzae. Proteins placed by automatic annotation (unreviewed entries).

Member: 3-hydroxyacyl-CoA dehydrogenase (EC 1.1.1.35). Genes: GGQ72_001853 (A0A7W6PQY1)
  a (3S)-3-hydroxyacyl-CoA + NAD(+) = a 3-oxoacyl-CoA + NADH + H(+) [RHEA:22432]

Pathway: fatty acid beta-oxidation (lipid metabolism) in Affinirhizobium rhizoryzae.
